Histidine metabolism in Succinivibrio dextrinosolvens H5
Subsystem of AGORA2 Succinivibrio dextrinosolvens H5, a genome-scale metabolic model of Succinivibrio dextrinosolvens H5, version 2.01. It holds 13 reactions and 12 genes.

1. ATP phosphoribosyltransferase, EC 2.4.2.17
   ATP + 5-Phospho-alpha-D-ribose 1-diphosphate => Diphosphate + 1-(5-Phosphoribosyl)-ATP  (cytosol)
   Genes: g.244674.CDS.472

2. phosphoribosyl-ATP pyrophosphatase, EC 3.6.1.31
   H2O + 1-(5-Phosphoribosyl)-ATP => H+ + Diphosphate + 1-(5-Phosphoribosyl)-AMP  (cytosol)
   Genes: g.244674.CDS.903 and g.244674.CDS.903

3. phosphoribosyl-AMP cyclohydrolase, EC 3.5.4.19
   H2O + 1-(5-Phosphoribosyl)-AMP => 1-(5-Phosphoribosyl)-5-[(5-phosphoribosylamino)methylideneamino]imidazole-4-carboxamide  (cytosol)
   Genes: g.244674.CDS.903 and g.244674.CDS.903

4. 1-(5-phosphoribosyl)-5-[(5-phosphoribosylamino)methylideneamino)imidazole-4-carboxamide isomerase, EC 5.3.1.16
   1-(5-Phosphoribosyl)-5-[(5-phosphoribosylamino)methylideneamino]imidazole-4-carboxamide <=> 5-[(5-phospho-1-deoxyribulos-1-ylamino)methylideneamino]-1-(5-phosphoribosyl)imidazole-4-carboxamide  (cytosol)
   Genes: g.244674.CDS.69

5. Imidazole-glycerol-3-phosphate synthase, EC 2.4.2.-
   L-glutamine + 5-[(5-phospho-1-deoxyribulos-1-ylamino)methylideneamino]-1-(5-phosphoribosyl)imidazole-4-carboxamide => 5-Amino-1-(5-Phospho-D-ribosyl)imidazole-4-carboxamide + D-erythro-1-(Imidazol-4-yl)glycerol 3-phosphate + L-glutamate + H+  (cytosol)
   Genes: g.244674.CDS.785 and g.244674.CDS.817

6. imidazoleglycerol-phosphate dehydratase, EC 4.2.1.19
   D-erythro-1-(Imidazol-4-yl)glycerol 3-phosphate => H2O + 3-(Imidazol-4-yl)-2-oxopropyl phosphate  (cytosol)
   Genes: g.244674.CDS.681 or g.244674.CDS.1843

7. Histidinol-phosphate aminotransferase (EC 2.6.1.9)
   2-Oxoglutarate + L-Histidinol phosphate <=> L-glutamate + 3-(Imidazol-4-yl)-2-oxopropyl phosphate  (cytosol)
   Genes: (g.244674.CDS.518 or g.244674.CDS.924) and g.244674.CDS.924

8. formimidoylglutamase, EC 3.5.3.8
   N-Formimidoyl-L-glutamate + H2O + H+ => Formamide + L-glutamate  (cytosol)
   Genes: g.244674.CDS.202

9. histidinol-phosphatase, EC 3.1.3.15
   H2O + L-Histidinol phosphate => L-Histidinol + phosphate  (cytosol)
   Genes: g.244674.CDS.681

10. histidinol dehydrogenase, EC 1.1.1.23
   H2O + L-Histidinol + 2 NAD+ => 3 H+ + L-histidine + 2 NADH  (cytosol)
   Genes: g.244674.CDS.65

11. L-histidinol:NAD+ oxidoreductase
   L-Histidinol + NAD+ <=> H+ + L-Histidinal + NADH  (cytosol)
   Genes: g.244674.CDS.65 or g.244674.CDS.65

12. L-histidinal:NAD+ oxidoreductase
   H2O + L-Histidinal + NAD+ => 2 H+ + L-histidine + NADH  (cytosol)
   Genes: g.244674.CDS.65 or g.244674.CDS.65

13. iad[c] amidohydrolase, EC 3.5.1.4
   H2O + Indole-3-acetamide => indole-3-acetate + Ammonium  (cytosol)
   Genes: g.244674.CDS.1817

Genes: g.244674.CDS.472, g.244674.CDS.202, g.244674.CDS.65, g.244674.CDS.681, g.244674.CDS.518, g.244674.CDS.924, g.244674.CDS.785, g.244674.CDS.817, g.244674.CDS.1843, g.244674.CDS.1817, g.244674.CDS.903, g.244674.CDS.69